Pathway: ECM-receptor interaction - Pecten maximus (king scallop)
KEGG pathway pmax04512
Organism: Pecten maximus (king scallop) (Eukaryotes > Animals > other Protostomes > Mollusks)
Genes are placed on KEGG's reference pathway by orthology. The organism may not use every step.
Class: Environmental Information Processing > Signaling molecules and interaction

## Interactions and regulation (reference wiring, genes placed by orthology)
  Key: -> activation, -| inhibition, => induced expression, =| repressed expression, --- binding, -+- dissociation, ..> indirect effect, -/- lost interaction, ... state change.
  117316312 [COL1A] group (117316312 [COL1A], 117316273 [COL2A], 117342126 [COL4A], 117343074 [COL4A], 117315199 [COL6A], 117317677 [COL6A], 117330154 [COL6A], 117338517 [COL6A], 117341760 [COL6A], 117326156 [COL9A]) -> 117343778 [ITGB1]
  117344564 [LAMC1] group (117344564 [LAMC1], 117325982 [LAMA1_2], 117326421 [LAMA3_5], 117330290 [LAMB2]) -> 117343778 [ITGB1]
  117316312 [COL1A] group -> 117343778 [ITGB1]
  117344564 [LAMC1] group -> 117343778 [ITGB1]
  the complex of 117326358 [FREM1_2] + 117340118 [FRAS1] -> the complex of 117344236 [ITGA8] + 117343778 [ITGB1]
  117344564 [LAMC1] group -> 117343778 [ITGB1]
  117330999 [RELN] -> 117343778 [ITGB1]
  117334287 [THBS2S]/117335429 [THBS2S]/117335964 [THBS2S] -> 117343778 [ITGB1]
  117316312 [COL1A] group -> 117343778 [ITGB1]
  117316312 [COL1A] group -> the complex of 117343198 [ITGA9] + 117343778 [ITGB1]
  117344564 [LAMC1] group -> the complex of 117343198 [ITGA9] + 117343778 [ITGB1]
  117344564 [LAMC1] group -> 117328175 [SV2]
  117316312 [COL1A] group -> 117343778 [ITGB1]
  117316312 [COL1A] group -> 117343778 [ITGB1]
  117344564 [LAMC1] group -> 117343778 [ITGB1]
  117344564 [LAMC1] group -> 117330674 [DAG1]
  117344564 [LAMC1] group -> 117343778 [ITGB1]
  117329066 [HMMR] is linked to Hyaluronic acid via Hyaluronic acid

## Genes
  117334287: cartilage oligomeric matrix protein-like isoform X1 [K04659]
  117335429: LOW QUALITY PROTEIN: uncharacterized protein LOC117335429 [K04659]
  117335964: cartilage oligomeric matrix protein-like [K04659]
  117344564: laminin, gamma 1 [K05635]
  117325982: laminin, alpha 1/2 [K05637]
  117343778: integrin beta-PS-like isoform X1 [K05719]
  117316312: collagen type I alpha [K06236]
  117342126: collagen alpha-2(IV) chain-like [K06237]
  117343074: collagen alpha-1(IV) chain-like [K06237]
  117315199: collagen alpha-1(VII) chain-like [K06238]
  117317677: uncharacterized protein LOC117317677 isoform X1 [K06238]
  117330154: collagen alpha-3(VI) chain-like [K06238]
  117338517: uncharacterized protein LOC117338517 [K06238]
  117341760: uncharacterized protein LOC117341760 [K06238]
  117326421: laminin, alpha 3/5 [K06240]
  117330290: laminin, beta 2 [K06243]
  117330999: reelin [K06249; EC 3.4.21.-]
  117328175: synaptic vesicle glycoprotein 2C-like isoform X1 [K06258]
  117341132: insulin-like growth factor-binding protein complex acid labile subunit [K06260]
  117340479: mucin-2-like [K06261]
  117330674: dystroglycan 1 [K06265]
  117329066: LOW QUALITY PROTEIN: hyaluronan mediated motility receptor-like [K06267]
  117343804: integrin alpha-9-like [K06483]
  117343907: integrin alpha-9-like isoform X1 [K06483]
  117344236: integrin alpha 8 [K06584]
  117343198: integrin alpha 9 [K06585]
  117343777: integrin beta-6-like [K06589]
  117326156: collagen type IX alpha [K08131]
  117316273: collagen type II alpha [K19719]
  117340118: extracelluar matrix protein FRAS1 [K23379]
  117326358: LOW QUALITY PROTEIN: FRAS1-related extracellular matrix protein 1-like [K23380]
